Organism: Punica granatum
Source: MapMan bin assignment (PLAZA 5.0)

Genes assigned to this bin (4):
PGR004G0848 PGR042G1862 PGR083G0486 PGR142G0528

MapMan bin: Amino acid metabolism > degradation > branched-chain amino acid > branched-chain aminotransferase (BCAT)
Identifier: 4.2.7.1
Parent bin: Amino acid metabolism > degradation > branched-chain amino acid
